1,4-dihydroxy-2-naphthoate biosynthesis in Bacillus swezeyi

Class: Quinol/quinone metabolism. Proteins placed by automatic annotation (unreviewed entries).

Sub-pathway: 1,4-dihydroxy-2-naphthoate from chorismate
Step 1 of 7: isochorismate synthase (EC 5.4.4.2). Genes: menF (BW143_19920, A0A1R1Q9V7)
  chorismate = isochorismate [RHEA:18985]
Step 2 of 7: 2-succinyl-5-enolpyruvyl-6-hydroxy-3-cyclohexene-1-carboxylic-acid synthase (EC 2.2.1.9). Genes: menD (BW143_19925, A0A1R1RWI0)
  isochorismate + 2-oxoglutarate + H(+) = 5-enolpyruvoyl-6-hydroxy-2-succinyl-cyclohex-3-ene-1-carboxylate + CO2 [RHEA:25593]
Step 3 of 7: 2-succinyl-6-hydroxy-2,4-cyclohexadiene-1-carboxylate synthase (EC 4.2.99.20). Genes: menH (BW143_19930, A0A1R1Q9T0)
  5-enolpyruvoyl-6-hydroxy-2-succinyl-cyclohex-3-ene-1-carboxylate = (1R,6R)-6-hydroxy-2-succinyl-cyclohexa-2,4-diene-1-carboxylate + pyruvate [RHEA:25597]
Step 4 of 7: o-succinylbenzoate synthase (EC 4.2.1.113). Genes: menC (BW143_19945, A0A1R1QA95)
  (1R,6R)-6-hydroxy-2-succinyl-cyclohexa-2,4-diene-1-carboxylate = 2-succinylbenzoate + H2O [RHEA:10196]
Step 5 of 7: o-succinylbenzoate--CoA ligase (EC 6.2.1.26). Genes: menE (BW143_19940, A0A1R1RWL2)
  2-succinylbenzoate + ATP + CoA = 2-succinylbenzoyl-CoA + AMP + diphosphate [RHEA:17009]
Step 6 of 7: 1,4-dihydroxy-2-naphthoyl-CoA synthase (EC 4.1.3.36). Genes: menB (BW143_19935, A0A1R1RWM0)
  2-succinylbenzoyl-CoA + H(+) = 1,4-dihydroxy-2-naphthoyl-CoA + H2O [RHEA:26562]
